Organism: Oryza sativa Japonica Group
Source: MapMan bin assignment (MapMan store resource 541)

Genes assigned to this bin (3):
- LOC4335606 (kinesin-like protein KIN-10B)
- LOC4339007 (kinesin-like protein KIN-10C)
- LOC4331094 (kinesin-like protein KIN-10A)

MapMan bin: Cytoskeleton organisation > microtubular network > Kinesin microtubule-based motor protein activities > motor protein (Kinesin-10)
Identifier: 20.1.3.9
Parent bin: Cytoskeleton organisation > microtubular network > Kinesin microtubule-based motor protein activities
